Purine nucleoside salvage in Streptococcus pyogenes serotype M1

Class: Purine metabolism. Proteins placed by automatic annotation (unreviewed entries).

Member: purine-nucleoside phosphorylase (EC 2.4.2.1). Genes: punA (SPy_0892, Q9A082)
  a purine 2'-deoxy-D-ribonucleoside + phosphate = a purine nucleobase + 2-deoxy-alpha-D-ribose 1-phosphate [RHEA:36431]
